Organism: Nitrosococcus wardiae. Proteins placed by automatic annotation (unreviewed entries).

Sub-pathway: UDP-alpha-D-glucuronate from UDP-alpha-D-glucose
Step 1 of 1: UDP-glucose 6-dehydrogenase (EC 1.1.1.22). Genes: E3U44_07895 (A0A4P7BWH9)
  UDP-alpha-D-glucose + 2 NAD(+) + H2O = UDP-alpha-D-glucuronate + 2 NADH + 3 H(+) [RHEA:23596]

Pathway: UDP-alpha-D-glucuronate biosynthesis (nucleotide-sugar biosynthesis) in Nitrosococcus wardiae.
